A KEGG organism pathway
Organism: Vibrio aquimaris (Prokaryotes > Bacteria > other Gammaproteobacteria > Vibrio)
The steps and any description are KEGG's general ones. This genome's genes are matched to them by orthology.
Only part of this genome's gene assignments is listed here.

Reaction sequence 1:
1. L-Aspartate => Iminoaspartate. L-Aspartate + Oxygen <=> Iminoaspartate + Hydrogen peroxide (R00481, EC 1.4.3.16). Catalysed by L-aspartate oxidase: nadB (FIV01_02345).
2. Iminoaspartate => Quinolinate. Quinolinate + 2 H2O + Orthophosphate <=> Iminoaspartate + Glycerone phosphate (R04292, EC 2.5.1.72). Catalysed by quinolinate synthase: nadA (FIV01_05650).
3. Quinolinate => Nicotinate D-ribonucleotide. Nicotinate D-ribonucleotide + Diphosphate + CO2 <=> Quinolinate + 5-Phospho-alpha-D-ribose 1-diphosphate (R03348, EC 2.4.2.19). Catalysed by nicotinate-nucleotide pyrophosphorylase (carboxylating): nadC (FIV01_12360).
4. Nicotinate D-ribonucleotide <=> Deamino-NAD+. ATP + Nicotinate D-ribonucleotide <=> Diphosphate + Deamino-NAD+ (R03005, EC 2.7.7.18). Catalysed by nicotinate-nucleotide adenylyltransferase: nadD (FIV01_17140).
5. Deamino-NAD+ => NAD+. ATP + Deamino-NAD+ + Ammonia <=> AMP + Diphosphate + NAD+ (R00189, EC 6.3.1.5). Catalysed by NAD+ synthase: nadE (FIV01_17145).

Further reactions:
  Nicotinate D-ribonucleotide <=> Nicotinate. Nicotinate D-ribonucleotide + Diphosphate + ADP + Orthophosphate <=> Nicotinate + 5-Phospho-alpha-D-ribose 1-diphosphate + ATP + H2O + H+ (R01724, EC 6.3.4.21). Catalysed by nicotinate phosphoribosyltransferase: pncB (FIV01_08360).
  Nicotinate D-ribonucleotide => Nicotinate D-ribonucleoside. Nicotinate D-ribonucleotide + H2O <=> Nicotinate D-ribonucleoside + Orthophosphate (R03346, EC 3.1.3.5). Catalysed by 5'-nucleotidase: FIV01_16160; 5'/3'-nucleotidase: surE (FIV01_12450); 5'-nucleotidase / UDP-sugar diphosphatase: yfkN (FIV01_04045).
  Nicotinate D-ribonucleoside <=> Nicotinate. Nicotinate D-ribonucleoside + Orthophosphate <=> Nicotinate + alpha-D-Ribose 1-phosphate + H+ (R02295, EC 2.4.2.1). Catalysed by purine-nucleoside phosphorylase: deoD1 (FIV01_11530), deoD2 (FIV01_17735).
  Deamino-NAD+ => Nicotinate D-ribonucleotide. Deamino-NAD+ + H2O <=> AMP + Nicotinate D-ribonucleotide (R03004, EC 3.6.1.22, 3.6.1.9). Catalysed by NAD+ diphosphatase: nudC (FIV01_01335); nucleoside triphosphate diphosphatase: mazG (FIV01_02420).
  Nicotinamide => Nicotinate. Nicotinamide + H2O <=> Nicotinate + Ammonia (R01268, EC 3.5.1.19). Catalysed by nicotinamidase/pyrazinamidase: FIV01_08350.
  NAD+ => Nicotinamide D-ribonucleotide. NAD+ + H2O <=> AMP + Nicotinamide D-ribonucleotide (R00103, EC 3.6.1.22, 3.6.1.9). Catalysed by NAD+ diphosphatase: nudC; nucleoside triphosphate diphosphatase: mazG.
  Nicotinamide D-ribonucleotide <=> NAD+. ATP + Nicotinamide D-ribonucleotide <=> Diphosphate + NAD+ (R00137, EC 2.7.7.18). Catalysed by nicotinate-nucleotide adenylyltransferase: nadD.
  NAD+ => NADP+. ATP + NAD+ <=> ADP + NADP+ (R00104, EC 2.7.1.23). Catalysed by NAD+ kinase: ppnK (FIV01_03300).
  NAD+ <=> NADP+. NADPH + NAD+ <=> NADP+ + NADH (R00112, EC 1.6.1.1). Catalysed by NAD(P) transhydrogenase: sthA (FIV01_13755).
  NAD+ => Nicotinamide. NAD+ + Histone N6-acetyl-L-lysine + H2O <=> Nicotinamide + Histone-L-lysine + O-Acetyl-ADP-ribose + H+ (R10633, EC 2.3.1.286). Catalysed by NAD-dependent protein deacetylase/lipoamidase: cobB (FIV01_07535).
  NAD+ => Nicotinamide. NAD+ + Protein N6-acetyl-L-lysine + H2O <=> Nicotinamide + Protein lysine + O-Acetyl-ADP-ribose + H+ (R10634, EC 2.3.1.286). Catalysed by NAD-dependent protein deacetylase/lipoamidase: cobB.
  NAD+ <=> NADP+. NADPH + NAD+ + H+ <=> NADP+ + NADH + H+ (R13176, EC 7.1.1.1). Catalysed by proton-translocating NAD(P)+ transhydrogenase subunit alpha: pntA (FIV01_15515); proton-translocating NAD(P)+ transhydrogenase subunit beta: pntB (FIV01_15520).
  Nicotinamide D-ribonucleotide => Nicotinate D-ribonucleotide. Nicotinamide D-ribonucleotide + H2O <=> Nicotinate D-ribonucleotide + Ammonia (R02322, EC 3.5.1.42). Catalysed by nicotinamide-nucleotide amidase: pncC (FIV01_12695).
  Nicotinamide D-ribonucleotide => Nicotinamide-beta-riboside. Nicotinamide D-ribonucleotide + H2O <=> Nicotinamide-beta-riboside + Orthophosphate (R02323, EC 3.1.3.5). Catalysed by 5'-nucleotidase: FIV01_16160; 5'/3'-nucleotidase: surE; 5'-nucleotidase / UDP-sugar diphosphatase: yfkN.
  Nicotinamide-beta-riboside <=> Nicotinamide. Nicotinamide-beta-riboside + Orthophosphate <=> Nicotinamide + alpha-D-Ribose 1-phosphate (R02294, EC 2.4.2.1). Catalysed by purine-nucleoside phosphorylase: deoD1, deoD2.

Name of this pathway: Nicotinate and nicotinamide metabolism - Vibrio aquimaris
KEGG pathway vaq00760
Class: Metabolism > Metabolism of cofactors and vitamins

Modules complete in this genome:
  NAD biosynthesis, aspartate => quinolinate => NAD (M00115)
